Urate degradation in Metschnikowia pulcherrima

Class: Purine metabolism. Proteins placed by automatic annotation (unreviewed entries).

Sub-pathway: (S)-allantoin from urate
Step 1 of 3: factor independent urate hydroxylase (EC 1.7.3.3). Genes: HF325_004612 (A0A8H7LAH4)
  urate + O2 + H2O = 5-hydroxyisourate + H2O2 [RHEA:21368]
